Methionine biosynthesis in Acidilutibacter cellobiosedens JN-28

Genome GCF_004103715.1 (Tissierellia); 2 of 10 orthologous groups present.

- MetC, Cystathionine gamma-synthase (COG0626; EC 2.5.1.48): EQM13_RS12420 (WP_128752840.1, 382 aa), EQM13_RS13255 (WP_128752949.1, 401 aa)
- MetK, S-adenosylmethionine synthetase (COG0192; EC 2.5.1.6): EQM13_RS03330 (WP_071140395.1, 395 aa), EQM13_RS16210 (WP_128753229.1, 390 aa)
Not found in this genome: ThrA (COG0460), MetA (COG1897), MET2 (COG2021), MET17 (COG2873), MetE (COG0620), MetH1 (COG0646), MetH2 (COG1410), MetK2 (COG1812)
